DNA damage response > homologous recombination repair (HR) > Smc5-Smc6 complex
Oryza alta, MapMan bin assignment (PLAZA 5.0)

Identifier: 14.3.6
Parent bin: DNA damage response > homologous recombination repair (HR)
Child terms with annotated genes: DNA damage response > homologous recombination repair (HR) > Smc5-Smc6 complex > NSE2-SMC5-SMC6 subcomplex (7); DNA damage response > homologous recombination repair (HR) > Smc5-Smc6 complex > NSE1-NSE3-NSE4 subcomplex (14); DNA damage response > homologous recombination repair (HR) > Smc5-Smc6 complex > NSE5-NSE6 subcomplex (5)

DNA damage response > homologous recombination repair (HR) > Smc5-Smc6 complex > NSE2-SMC5-SMC6 subcomplex (7):
GWHGAZTO096552 GWHGAZTO049989 GWHGAZTO085419 GWHGAZTO085418 GWHGAZTO036521 GWHGAZTO036178 GWHGAZTO085106

DNA damage response > homologous recombination repair (HR) > Smc5-Smc6 complex > NSE1-NSE3-NSE4 subcomplex (14):
GWHGAZTO010280 GWHGAZTO013504 GWHGAZTO016967 GWHGAZTO038723 GWHGAZTO039650 GWHGAZTO042068 GWHGAZTO042070 GWHGAZTO062489 GWHGAZTO065480 GWHGAZTO066067 GWHGAZTO068710 GWHGAZTO088411 GWHGAZTO089757 GWHGAZTO095907

DNA damage response > homologous recombination repair (HR) > Smc5-Smc6 complex > NSE5-NSE6 subcomplex (5):
GWHGAZTO017948 GWHGAZTO054134 GWHGAZTO043706 GWHGAZTO069565 GWHGAZTO040389
